NAD metabolism in Aeromonas bestiarum
Subsystem of Aeromonas_bestiarum_S19_bc19_testmultiplegenomes (TheMEMOLab/SalmonMicrobialGenomeAtlas_SMGA), a genome-scale metabolic model of Aeromonas bestiarum. It holds 21 reactions and 21 genes.

reaction | equation | compartment | EC | gene rule | PMID
ASPO1: L-aspartate oxidase | L-aspartate + H2O + O2 => Hydrogen peroxide + Ammonium + Oxaloacetate | cytosol | 1.4.3.16, 1.4.3.2 | Aeromonas_bestiarum_S19_bc19__testmultiplegenomes.RAST.CDS.920 | -
ASPO5: L-aspartate oxidase | L-aspartate + Fumarate => H+ + Iminoaspartate + Succinate | cytosol | 1.5.99 | - | -
QULNS: quinolinate synthase | Dihydroxyacetone phosphate + Iminoaspartate => 2 H2O + phosphate + quinolinate(2-) | cytosol | 2.5.1.72 | Aeromonas_bestiarum_S19_bc19__testmultiplegenomes.RAST.CDS.2441 | -
NNDPR: Nicotinate-Nucleotide Diphosphorylase (Carboxylating) | 2 H+ + 5-Phospho-alpha-D-ribose 1-diphosphate + quinolinate(2-) => CO2 + Nicotinate D-ribonucleotide + Diphosphate | cytosol | 2.4.2.19 | Aeromonas_bestiarum_S19_bc19__testmultiplegenomes.RAST.CDS.1239 | -
NNATr: Nicotinate-Nucleotide Adenylyltransferase | ATP + H+ + Nicotinate D-ribonucleotide => Deamino-NAD+ + Diphosphate | cytosol | 2.7.7.1, 2.7.7.18 | Aeromonas_bestiarum_S19_bc19__testmultiplegenomes.RAST.CDS.645 | -
NADS1: NAD synthase (nh3) | ATP + Deamino-NAD+ + Ammonium => AMP + H+ + NAD+ + Diphosphate | cytosol | 6.3.1.5, 6.3.5.1 | Aeromonas_bestiarum_S19_bc19__testmultiplegenomes.RAST.CDS.1025 | -
NNDMBRT: Nicotinate-nucleotide dimethylbenzimidazole phosphoribosyltransferase | 5,6-Dimethylbenzimidazole + Nicotinate D-ribonucleotide => N1-(5-Phospho-alpha-D-ribosyl)-5,6-dimethylbenzimidazole + H+ + Nicotinate | cytosol | 2.4.2.21 | - | -
NAMNPP: nicotinic acid mononucleotide pyrophosphorylase | ATP + H2O + Nicotinate + 5-Phospho-alpha-D-ribose 1-diphosphate => ADP + Nicotinate D-ribonucleotide + phosphate + Diphosphate | cytosol | 6.3.4.21 | Aeromonas_bestiarum_S19_bc19__testmultiplegenomes.RAST.CDS.1598 | -
NT5C: Nicotinate D-Ribonucleotide Phosphohydrolase | H2O + Nicotinate D-ribonucleotide => Nicotinate D-ribonucleoside + phosphate | cytosol | 3.1.3.-, 3.1.3.5 | Aeromonas_bestiarum_S19_bc19__testmultiplegenomes.RAST.CDS.887 or (Aeromonas_bestiarum_S19_bc19__testmultiplegenomes.RAST.CDS.4406 or Aeromonas_bestiarum_S19_bc19__testmultiplegenomes.RAST.CDS.2740 or Aeromonas_bestiarum_S19_bc19__testmultiplegenomes.RAST.CDS.524) or (Aeromonas_bestiarum_S19_bc19__testmultiplegenomes.RAST.CDS.887 or Aeromonas_bestiarum_S19_bc19__testmultiplegenomes.RAST.CDS.1679 or Aeromonas_bestiarum_S19_bc19__testmultiplegenomes.RAST.CDS.3403) | -
NP1_r: nucleotide phosphatase | H+ + Nicotinate + alpha-D-Ribose 1-phosphate <=> Nicotinate D-ribonucleoside + phosphate | cytosol | 2.4.2.1 | Aeromonas_bestiarum_S19_bc19__testmultiplegenomes.RAST.CDS.353 or Aeromonas_bestiarum_S19_bc19__testmultiplegenomes.RAST.CDS.2386 | -
r0527: Nicotinamide-D-Ribonucleotide Amidohydrolase | H2O + NMN <=> Ammonium + Nicotinate D-ribonucleotide | cytosol | - | Aeromonas_bestiarum_S19_bc19__testmultiplegenomes.RAST.CDS.2351 | -
NAPRT: NAPRTase | H+ + Nicotinate + 5-Phospho-alpha-D-ribose 1-diphosphate => Nicotinate D-ribonucleotide + Diphosphate | cytosol | 2.4.2.11 | Aeromonas_bestiarum_S19_bc19__testmultiplegenomes.RAST.CDS.1598 | -
ASPO6: L-aspartate oxidase | L-aspartate + O2 => Hydrogen peroxide + H+ + Iminoaspartate | cytosol | 1.4.3.16 | Aeromonas_bestiarum_S19_bc19__testmultiplegenomes.RAST.CDS.920 | -
NADDP: NAD diphosphatase | H2O + NAD+ => AMP + 2 H+ + NMN | cytosol | 3.6.1.22, 3.6.1.9 | Aeromonas_bestiarum_S19_bc19__testmultiplegenomes.RAST.CDS.936 | -
NMNAT: nicotinamide-nucleotide adenylyltransferase | ATP + H+ + NMN => NAD+ + Diphosphate | cytosol | 2.7.7.1, 2.7.7.18 | Aeromonas_bestiarum_S19_bc19__testmultiplegenomes.RAST.CDS.645 | -
NADK: NAD Kinase | ATP + NAD+ => ADP + H+ + NADP+ | cytosol | 2.7.1.23 | Aeromonas_bestiarum_S19_bc19__testmultiplegenomes.RAST.CDS.321 | -
NADK2: NAD kinase (dTTP) | dTTP + NAD+ => dTDP + H+ + NADP+ | cytosol | 2.7.1.23 | Aeromonas_bestiarum_S19_bc19__testmultiplegenomes.RAST.CDS.321 | -
PNP: Purine-Nucleoside Phosphorylase | phosphate + N-Ribosylnicotinamide <=> H+ + Nicotinamide + alpha-D-Ribose 1-phosphate | cytosol | 2.4.2, 2.4.2.1 | (Aeromonas_bestiarum_S19_bc19__testmultiplegenomes.RAST.CDS.353 or Aeromonas_bestiarum_S19_bc19__testmultiplegenomes.RAST.CDS.2386) or Aeromonas_bestiarum_S19_bc19__testmultiplegenomes.RAST.CDS.529 | -
NNAM: nicotinamidase | H2O + Nicotinamide => Nicotinate + Ammonium | cytosol | 3.5.1.19 | Aeromonas_bestiarum_S19_bc19__testmultiplegenomes.RAST.CDS.1597 | -
THD1: NAD(P) transhydrogenase (B-specific) | NAD+ + NADPH <=> NADH + NADP+ | cytosol | - | Aeromonas_bestiarum_S19_bc19__testmultiplegenomes.RAST.CDS.1486 or Aeromonas_bestiarum_S19_bc19__testmultiplegenomes.RAST.CDS.1486 or Aeromonas_bestiarum_S19_bc19__testmultiplegenomes.RAST.CDS.1485 | -
THD2: NAD(P) transhydrogenase | 2 H+ [extracellular space] + NADH [cytosol] + NADP+ [cytosol] => 2 H+ [cytosol] + NAD+ [cytosol] + NADPH [cytosol] | several | 1.6.1.1 | Aeromonas_bestiarum_S19_bc19__testmultiplegenomes.RAST.CDS.1486 or Aeromonas_bestiarum_S19_bc19__testmultiplegenomes.RAST.CDS.1485 or Aeromonas_bestiarum_S19_bc19__testmultiplegenomes.RAST.CDS.1486 | -